Peroxisome - Brettanomyces nanus
KEGG pathway bnn04146
Organism: Brettanomyces nanus (Eukaryotes > Fungi > Ascomycetes > Pichiomycetes)
The steps and any description are KEGG's general ones. This genome's genes are matched to them by orthology.
Class: Cellular Processes > Transport and catabolism

Peroxisomes are essential organelles that play a key role in redox signalling and lipid homeostasis. They contribute to many crucial metabolic processes such as fatty acid oxidation, biosynthesis of ether lipids and free radical detoxification. The biogenesis of peroxisomes starts with the early peroxins PEX3, PEX16 and PEX19 and proceeds via several steps. The import of membrane proteins into peroxisomes needs PEX19 for recognition, targeting and insertion via docking at PEX3. Matrix proteins in the cytosol are recognized by peroxisomal targeting signals (PTS) and transported to the docking complex at the peroxisomal membrane. Peroxisomes' deficiencies lead to severe and often fatal inherited peroxisomal disorders (PD). PDs are usually classified in two groups. The first group is disorders of peroxisome biogenesis which include Zellweger syndrome, and the second group is single peroxisomal enzyme deficiencies.

Interactions and regulation (reference wiring, genes placed by orthology):
- Key: -> activation, -| inhibition, => induced expression, =| repressed expression, --- binding, -+- dissociation, ..> indirect effect, -/- lost interaction, ... state change.
- FOA43_001602 [PEX1] is linked to FOA43_004003 [PEX6] (relation type not given)
- FOA43_004485 [PEX7] is linked to FOA43_004522 [PEX5] (relation type not given)
- FOA43_004522 [PEX5] is linked to FOA43_002764 [PEX14] (relation type not given)
- FOA43_002724 [PEX13] is linked to FOA43_002764 [PEX14] (relation type not given)

Genes:
- FOA43_000101: uncharacterized protein [K13336]
- FOA43_004779: uncharacterized protein [K13337]
- FOA43_001602: uncharacterized protein [K13338; EC 3.6.4.-]
- FOA43_004003: uncharacterized protein [K13339; EC 3.6.4.-]
- FOA43_004485: uncharacterized protein [K13341]
- FOA43_004522: uncharacterized protein [K13342]
- FOA43_002764: uncharacterized protein [K13343]
- FOA43_002724: uncharacterized protein [K13344]
- FOA43_003630: uncharacterized protein [K13345]
- FOA43_003985: uncharacterized protein [K13348]
- FOA43_003757: uncharacterized protein [K13350]
- FOA43_004737: uncharacterized protein [K13352]
- FOA43_002573: uncharacterized protein [K13354]
- FOA43_004763: uncharacterized protein [K00477; EC 1.14.11.18]
- FOA43_004361: uncharacterized protein [K00232; EC 1.3.3.6]
- FOA43_003842: uncharacterized protein [K07513; EC 2.3.1.16]
- FOA43_003564: uncharacterized protein [K13237; EC 1.3.1.124]
- FOA43_004578: uncharacterized protein [K15628; EC 7.6.2.4]
- FOA43_001517: uncharacterized protein [K15628; EC 7.6.2.4]
- FOA43_003418: uncharacterized protein [K01897; EC 6.2.1.3]
- FOA43_002002: uncharacterized protein [K03426; EC 3.6.1.22]
- FOA43_000489: uncharacterized protein [K00624; EC 2.3.1.7]
- FOA43_000845: uncharacterized protein [K00624; EC 2.3.1.7]
- FOA43_001485: uncharacterized protein [K00624; EC 2.3.1.7]
- FOA43_002524: uncharacterized protein [K00869; EC 2.7.1.36]
- FOA43_000595: uncharacterized protein [K00830; EC 2.6.1.44, 2.6.1.45, 2.6.1.51]
- FOA43_002525: uncharacterized protein [K00273; EC 1.4.3.3]
- FOA43_002526: uncharacterized protein [K00273; EC 1.4.3.3]
- FOA43_004751: uncharacterized protein [K00273; EC 1.4.3.3]
- IDP2 (FOA43_002810): NADP-dependent isocitrate dehydrogenase [K00031; EC 1.1.1.42]
- IDP1 (FOA43_004504): Isocitrate dehydrogenase [NADP], mitochondrial precursor (Oxalosuccinate decarboxylase) [K00031; EC 1.1.1.42]
- FOA43_003196: uncharacterized protein [K00306; EC 1.5.3.1, 1.5.3.7]
- FOA43_003457: uncharacterized protein [K00306; EC 1.5.3.1, 1.5.3.7]
- FOA43_004090: uncharacterized protein [K00306; EC 1.5.3.1, 1.5.3.7]
- PXP9 (FOA43_001027): Peroxisomal catalase [K03781; EC 1.11.1.6]
- SOD1 (FOA43_004695): Superoxide dismutase [Cu-Zn] [K04565; EC 1.15.1.1]
- FOA43_004693: uncharacterized protein [K04564; EC 1.15.1.1]
- FOA43_001344: uncharacterized protein [K04564; EC 1.15.1.1]
- SOD2 (FOA43_001653): Superoxide dismutase [Mn], mitochondrial [K04564; EC 1.15.1.1]
